Organism: Bos indicus x Bos taurus. Proteins placed by automatic annotation (unreviewed entries).

Member: alpha-1,3-mannosyl-glycoprotein 2-beta-N-acetylglucosaminyltransferase (EC 2.4.1.101). Genes: MGAT1 (A0A4W2EUM0)
  N(4)-(alpha-D-Man-(1->3)-[alpha-D-Man-(1->3)-[alpha-D-Man-(1->6)]-alpha-D-Man-(1->6)]-beta-D-Man-(1->4)-beta-D-GlcNAc-(1->4)-beta-D-GlcNAc)-L-asparaginyl-[protein] (N-glucan mannose isomer 5A1,2) + UDP-N-acetyl-alpha-D-glucosamine = N(4)-{beta-D-GlcNAc-(1->2)-alpha-D-Man-(1->3)-[alpha-D-Man-(1->3)-[alpha-D-Man-(1->6)]-alpha-D-Man-(1->6)]-beta-D-Man-(1->4)-beta-D-GlcNAc-(1->4)-beta-D-GlcNAc}-L-asparaginyl-[protein] + UDP + H(+) [RHEA:11456]
Member: alpha-1,6-mannosyl-glycoprotein 2-beta-N-acetylglucosaminyltransferase (EC 2.4.1.143). Genes: MGAT2 (A0A4W2ID22)
  an N(4)-{beta-D-GlcNAc-(1->2)-alpha-D-Man-(1->3)-[alpha-D-Man-(1->6)]-beta-D-Man-(1->4)-beta-D-GlcNAc-(1->4)-beta-D-GlcNAc}-L-asparaginyl-[protein] + UDP-N-acetyl-alpha-D-glucosamine = N(4)-{beta-D-GlcNAc-(1->2)-alpha-D-Man-(1->3)-[beta-D-GlcNAc-(1->2)-alpha-D-Man-(1->6)]-beta-D-Man-(1->4)-beta-D-GlcNAc-(1->4)-beta-D-GlcNAc}-L-asparaginyl-[protein] + UDP + H(+) [RHEA:12941]
Member: glycoprotein 6-alpha-L-fucosyltransferase (EC 2.4.1.68). Genes: FUT8 (A0A4W2D9B5)
  N(4)-{beta-D-GlcNAc-(1->2)-alpha-D-Man-(1->3)-[beta-D-GlcNAc-(1->2)-alpha-D-Man-(1->6)]-beta-D-Man-(1->4)-beta-D-GlcNAc-(1->4)-beta-D-GlcNAc}-L-asparaginyl-[protein] + GDP-beta-L-fucose = an N(4)-{beta-D-GlcNAc-(1->2)-alpha-D-Man-(1->3)-[beta-D-GlcNAc-(1->2)-alpha-D-Man-(1->6)]-beta-D-Man-(1->4)-beta-D-GlcNAc-(1->4)-[alpha-L-Fuc-(1->6)]-beta-D-GlcNAc}-L-asparaginyl-[protein] + GDP + H(+) [RHEA:12985]
Member: UDP-N-acetylglucosamine--dolichyl-phosphate N-acetylglucosaminephosphotransferase (EC 2.7.8.15). Genes: DPAGT1 (A0A4W2BW98)
  a di-trans,poly-cis-dolichyl phosphate + UDP-N-acetyl-alpha-D-glucosamine = an N-acetyl-alpha-D-glucosaminyl-diphospho-di-trans,poly-cis-dolichol + UMP [RHEA:13289]
Member: dolichyldiphosphatase (EC 3.6.1.43). Genes: DOLPP1 (A0A4W2CQI5)
  a di-trans,poly-cis-dolichyl diphosphate + H2O = a di-trans,poly-cis-dolichyl phosphate + phosphate + H(+) [RHEA:14385]
Member: xylosylprotein 4-beta-galactosyltransferase (EC 2.4.1.133). Genes: B4GALT7 (A0A4W2GU98)
  3-O-(beta-D-xylosyl)-L-seryl-[protein] + UDP-alpha-D-galactose = 3-O-(beta-D-galactosyl-(1->4)-beta-D-xylosyl)-L-seryl-[protein] + UDP + H(+) [RHEA:15297]
Member: N-acetylgalactosaminide beta-1,3-galactosyltransferase (EC 2.4.1.122). Genes: C1GALT1 (A0A4W2G199)
  an N-acetyl-alpha-D-galactosaminyl derivative + UDP-alpha-D-galactose = a beta-D-galactosyl-(1->3)-N-acetyl-alpha-D-galactosaminyl derivative + UDP + H(+) [RHEA:15621]
  a 3-O-[N-acetyl-alpha-D-galactosaminyl]-L-threonyl-[protein] + UDP-alpha-D-galactose = a 3-O-[beta-D-galactosyl-(1->3)-N-acetyl-alpha-D-galactosaminyl]-L-threonyl-[protein] + UDP + H(+) [RHEA:56196]
  a 3-O-[N-acetyl-alpha-D-galactosaminyl]-L-seryl-[protein] + UDP-alpha-D-galactose = a 3-O-[beta-D-galactosyl-(1->3)-N-acetyl-alpha-D-galactosaminyl]-L-seryl-[protein] + UDP + H(+) [RHEA:56200]
Member: alpha-1,6-mannosyl-glycoprotein 6-beta-N-acetylglucosaminyltransferase (EC 2.4.1.155). Genes: ENSBIXG00000027177.1 (A0A4W2DLP2), MGAT5B (A0A4W2E561)
  N(4)-{beta-D-GlcNAc-(1->2)-[beta-D-GlcNAc-(1->4)]-alpha-D-Man-(1->3)-[beta-D-GlcNAc-(1->2)-alpha-D-Man-(1->6)]-beta-D-Man-(1->4)-beta-D-GlcNAc-(1->4)-beta-D-GlcNAc}-L-asparaginyl-[protein] + UDP-N-acetyl-alpha-D-glucosamine = N(4)-{beta-D-GlcNAc-(1->2)-[beta-D-GlcNAc-(1->4)]-alpha-D-Man-(1->3)-[beta-D-GlcNAc-(1->2)-[beta-D-GlcNAc-(1->6)]-alpha-D-Man-(1->6)]-beta-D-Man-(1->4)-beta-D-GlcNAc-(1->4)-beta-D-GlcNAc}-L-asparaginyl-[protein] + UDP + H(+) [RHEA:16921]
Member: N-acetyllactosamine synthase (EC 2.4.1.90); beta-N-acetylglucosaminylglycopeptide beta-1,4-galactosyltransferase (EC 2.4.1.38). Genes: B4GALT4 (A0A4W2EN04), ENSBIXG00000005264.1 (A0A4W2FDX2), B4GALT1 (A0A4W2I820)
  N-acetyl-D-glucosamine + UDP-alpha-D-galactose = beta-D-galactosyl-(1->4)-N-acetyl-D-glucosamine + UDP + H(+) [RHEA:17745]
  an N-acetyl-beta-D-glucosaminyl derivative + UDP-alpha-D-galactose = a beta-D-galactosyl-(1->4)-N-acetyl-beta-D-glucosaminyl derivative + UDP + H(+) [RHEA:22932]
  a neolactoside IV(3)-beta-GlcNAc-nLc4Cer + UDP-alpha-D-galactose = a neolactoside nLc6Cer + UDP + H(+) [RHEA:62548]
  a beta-D-glucosylceramide + UDP-alpha-D-galactose = a beta-D-galactosyl-(1->4)-beta-D-glucosyl-(1<->1)-ceramide + UDP + H(+) [RHEA:62552]
Member: N-acetyllactosamine synthase (EC 2.4.1.90); neolactotriaosylceramide beta-1,4-galactosyltransferase (EC 2.4.1.275); beta-N-acetylglucosaminylglycopeptide beta-1,4-galactosyltransferase (EC 2.4.1.38). Genes: B4GALT3 (A0A4W2GF65)
  N-acetyl-D-glucosamine + UDP-alpha-D-galactose = beta-D-galactosyl-(1->4)-N-acetyl-D-glucosamine + UDP + H(+) [RHEA:17745]
  a beta-D-GlcNAc-(1->3)-beta-D-Gal-(1->4)-beta-D-Glc-(1<->1)-Cer(d18:1(4E)) + UDP-alpha-D-galactose = a neolactoside nLc4Cer(d18:1(4E)) + UDP + H(+) [RHEA:31499]
  an N-acetyl-beta-D-glucosaminyl derivative + UDP-alpha-D-galactose = a beta-D-galactosyl-(1->4)-N-acetyl-beta-D-glucosaminyl derivative + UDP + H(+) [RHEA:22932]
  a neolactoside IV(3)-beta-GlcNAc-nLc4Cer + UDP-alpha-D-galactose = a neolactoside nLc6Cer + UDP + H(+) [RHEA:62548]
  a beta-D-glucosylceramide + UDP-alpha-D-galactose = a beta-D-galactosyl-(1->4)-beta-D-glucosyl-(1<->1)-ceramide + UDP + H(+) [RHEA:62552]
Member: N-acetyllactosamine synthase (EC 2.4.1.90); neolactotriaosylceramide beta-1,4-galactosyltransferase (EC 2.4.1.275); beta-N-acetylglucosaminylglycopeptide beta-1,4-galactosyltransferase (EC 2.4.1.38). Genes: B4GALT3 (A0A4W2DLF1)
  N-acetyl-D-glucosamine + UDP-alpha-D-galactose = beta-D-galactosyl-(1->4)-N-acetyl-D-glucosamine + UDP + H(+) [RHEA:17745]
  a beta-D-GlcNAc-(1->3)-beta-D-Gal-(1->4)-beta-D-Glc-(1<->1)-Cer(d18:1(4E)) + UDP-alpha-D-galactose = a neolactoside nLc4Cer(d18:1(4E)) + UDP + H(+) [RHEA:31499]
  an N-acetyl-beta-D-glucosaminyl derivative + UDP-alpha-D-galactose = a beta-D-galactosyl-(1->4)-N-acetyl-beta-D-glucosaminyl derivative + UDP + H(+) [RHEA:22932]
  a beta-D-glucosylceramide + UDP-alpha-D-galactose = a beta-D-galactosyl-(1->4)-beta-D-glucosyl-(1<->1)-ceramide + UDP + H(+) [RHEA:62552]
  a neolactoside IV(3)-beta-GlcNAc-nLc4Cer + UDP-alpha-D-galactose = a neolactoside nLc6Cer + UDP + H(+) [RHEA:62548]
Member: N-acetylglucosaminyl-proteoglycan 4-beta-glucuronosyltransferase (EC 2.4.1.225). Genes: EXT1 (A0A4W2CPT2)
  3-O-{alpha-D-GlcNAc-[(1->4)-beta-D-GlcA-(1->4)-alpha-D-GlcNAc](n)-(1->4)-beta-D-GlcA-(1->3)-beta-D-Gal-(1->3)-beta-D-Gal-(1->4)-beta-D-Xyl}-L-seryl-[protein] + UDP-alpha-D-glucuronate = 3-O-{[(1->4)-beta-D-GlcA-(1->4)-alpha-D-GlcNAc](n+1)-(1->4)-beta-D-GlcA-(1->3)-beta-D-Gal-(1->3)-beta-D-Gal-(1->4)-beta-D-Xyl}-L-seryl-[protein] + UDP + H(+) [RHEA:20908]
Member: dolichyl-phosphate beta-D-mannosyltransferase (EC 2.4.1.83). Genes: ADNP (A0A4W2CSL9)
  a di-trans,poly-cis-dolichyl phosphate + GDP-alpha-D-mannose = a di-trans,poly-cis-dolichyl beta-D-mannosyl phosphate + GDP [RHEA:21184]
Member: dolichyl-diphosphooligosaccharide--protein glycotransferase (EC 2.4.99.18). Genes: STT3A (A0A4W2C4I7), STT3B (A0A4W2G7L1)
  a di-trans,poly-cis-dolichyl diphosphooligosaccharide + L-asparaginyl-[protein] = N(4)-(oligosaccharide-(1->4)-N-acetyl-beta-D-glucosaminyl-(1->4)-N-acetyl-beta-D-glucosaminyl)-L-asparaginyl-[protein] + a di-trans,poly-cis-dolichyl diphosphate + H(+) [RHEA:22980]
Member: galactosylgalactosylxylosylprotein 3-beta-glucuronosyltransferase (EC 2.4.1.135). Genes: ENSBIXG00000007067.1 (A0A4W2CAL8), B3GAT1 (A0A4W2CHN3), B3GAT3 (A0A4W2FHB1)
  3-O-(beta-D-galactosyl-(1->3)-beta-D-galactosyl-(1->4)-beta-D-xylosyl)-L-seryl-[protein] + UDP-alpha-D-glucuronate = 3-O-(beta-D-GlcA-(1->3)-beta-D-Gal-(1->3)-beta-D-Gal-(1->4)-beta-D-Xyl)-L-seryl-[protein] + UDP + H(+) [RHEA:24168]
Member: GDP-Man:Man1GlcNAc2-PP-dolichol alpha-1,3-mannosyltransferase (EC 2.4.1.132); GDP-Man:Man2GlcNAc2-PP-dolichol alpha-1,6-mannosyltransferase (EC 2.4.1.257). Genes: ENSBIXG00000019129.1 (A0A4W2CMM3)
  a beta-D-Man-(1->4)-beta-D-GlcNAc-(1->4)-alpha-D-GlcNAc-diphospho-di-trans,poly-cis-dolichol + GDP-alpha-D-mannose = an alpha-D-Man-(1->3)-beta-D-Man-(1->4)-beta-D-GlcNAc-(1->4)-alpha-D-GlcNAc-diphospho-di-trans,poly-cis-dolichol + GDP + H(+) [RHEA:29515]
  an alpha-D-Man-(1->3)-beta-D-Man-(1->4)-beta-D-GlcNAc-(1->4)-alpha-D-GlcNAc-diphospho-di-trans,poly-cis-dolichol + GDP-alpha-D-mannose = an alpha-D-Man-(1->3)-[alpha-D-Man-(1->6)]-beta-D-Man-(1->4)-beta-D-GlcNAc-(1->4)-alpha-D-GlcNAc-diphospho-di-trans,poly-cis-dolichol + GDP + H(+) [RHEA:29519]
  a beta-D-Man-(1->4)-beta-D-GlcNAc-(1->4)-alpha-D-GlcNAc-diphospho-di-trans,poly-cis-dolichol + GDP-alpha-D-mannose = an alpha-D-Man-(1->6)-beta-D-Man-(1->4)-beta-D-GlcNAc-(1->4)-alpha-D-GlcNAc-diphospho-di-trans,poly-cis-dolichol + GDP + H(+) [RHEA:79023]
  an alpha-D-Man-(1->6)-beta-D-Man-(1->4)-beta-D-GlcNAc-(1->4)-alpha-D-GlcNAc-diphospho-di-trans,poly-cis-dolichol + GDP-alpha-D-mannose = an alpha-D-Man-(1->3)-[alpha-D-Man-(1->6)]-beta-D-Man-(1->4)-beta-D-GlcNAc-(1->4)-alpha-D-GlcNAc-diphospho-di-trans,poly-cis-dolichol + GDP + H(+) [RHEA:79027]
Member: GDP-Man:Man1GlcNAc2-PP-dolichol alpha-1,3-mannosyltransferase (EC 2.4.1.132); GDP-Man:Man2GlcNAc2-PP-dolichol alpha-1,6-mannosyltransferase (EC 2.4.1.257). Genes: ENSBIXG00000019129.1 (A0A4W2CRC8)
  a beta-D-Man-(1->4)-beta-D-GlcNAc-(1->4)-alpha-D-GlcNAc-diphospho-di-trans,poly-cis-dolichol + GDP-alpha-D-mannose = an alpha-D-Man-(1->3)-beta-D-Man-(1->4)-beta-D-GlcNAc-(1->4)-alpha-D-GlcNAc-diphospho-di-trans,poly-cis-dolichol + GDP + H(+) [RHEA:29515]
  an alpha-D-Man-(1->3)-beta-D-Man-(1->4)-beta-D-GlcNAc-(1->4)-alpha-D-GlcNAc-diphospho-di-trans,poly-cis-dolichol + GDP-alpha-D-mannose = an alpha-D-Man-(1->3)-[alpha-D-Man-(1->6)]-beta-D-Man-(1->4)-beta-D-GlcNAc-(1->4)-alpha-D-GlcNAc-diphospho-di-trans,poly-cis-dolichol + GDP + H(+) [RHEA:29519]
  an alpha-D-Man-(1->6)-beta-D-Man-(1->4)-beta-D-GlcNAc-(1->4)-alpha-D-GlcNAc-diphospho-di-trans,poly-cis-dolichol + GDP-alpha-D-mannose = an alpha-D-Man-(1->3)-[alpha-D-Man-(1->6)]-beta-D-Man-(1->4)-beta-D-GlcNAc-(1->4)-alpha-D-GlcNAc-diphospho-di-trans,poly-cis-dolichol + GDP + H(+) [RHEA:79027]
  a beta-D-Man-(1->4)-beta-D-GlcNAc-(1->4)-alpha-D-GlcNAc-diphospho-di-trans,poly-cis-dolichol + GDP-alpha-D-mannose = an alpha-D-Man-(1->6)-beta-D-Man-(1->4)-beta-D-GlcNAc-(1->4)-alpha-D-GlcNAc-diphospho-di-trans,poly-cis-dolichol + GDP + H(+) [RHEA:79023]
Member: GDP-Man:Man2GlcNAc2-PP-dolichol alpha-1,6-mannosyltransferase (EC 2.4.1.257); GDP-Man:Man1GlcNAc2-PP-dolichol alpha-1,3-mannosyltransferase (EC 2.4.1.132). Genes: ENSBIXG00000019129.1 (A0A4W2E8R1)
  an alpha-D-Man-(1->3)-beta-D-Man-(1->4)-beta-D-GlcNAc-(1->4)-alpha-D-GlcNAc-diphospho-di-trans,poly-cis-dolichol + GDP-alpha-D-mannose = an alpha-D-Man-(1->3)-[alpha-D-Man-(1->6)]-beta-D-Man-(1->4)-beta-D-GlcNAc-(1->4)-alpha-D-GlcNAc-diphospho-di-trans,poly-cis-dolichol + GDP + H(+) [RHEA:29519]
  a beta-D-Man-(1->4)-beta-D-GlcNAc-(1->4)-alpha-D-GlcNAc-diphospho-di-trans,poly-cis-dolichol + GDP-alpha-D-mannose = an alpha-D-Man-(1->3)-beta-D-Man-(1->4)-beta-D-GlcNAc-(1->4)-alpha-D-GlcNAc-diphospho-di-trans,poly-cis-dolichol + GDP + H(+) [RHEA:29515]
  an alpha-D-Man-(1->6)-beta-D-Man-(1->4)-beta-D-GlcNAc-(1->4)-alpha-D-GlcNAc-diphospho-di-trans,poly-cis-dolichol + GDP-alpha-D-mannose = an alpha-D-Man-(1->3)-[alpha-D-Man-(1->6)]-beta-D-Man-(1->4)-beta-D-GlcNAc-(1->4)-alpha-D-GlcNAc-diphospho-di-trans,poly-cis-dolichol + GDP + H(+) [RHEA:79027]
  a beta-D-Man-(1->4)-beta-D-GlcNAc-(1->4)-alpha-D-GlcNAc-diphospho-di-trans,poly-cis-dolichol + GDP-alpha-D-mannose = an alpha-D-Man-(1->6)-beta-D-Man-(1->4)-beta-D-GlcNAc-(1->4)-alpha-D-GlcNAc-diphospho-di-trans,poly-cis-dolichol + GDP + H(+) [RHEA:79023]
Member: GDP-Man:Man3GlcNAc2-PP-dolichol alpha-1,2-mannosyltransferase (EC 2.4.1.131). Genes: ALG11 (A0A4W2DT01)
  an alpha-D-Man-(1->3)-[alpha-D-Man-(1->6)]-beta-D-Man-(1->4)-beta-D-GlcNAc-(1->4)-alpha-D-GlcNAc-diphospho-di-trans,poly-cis-dolichol + 2 GDP-alpha-D-mannose = an alpha-D-Man-(1->2)-alpha-D-Man-(1->2)-alpha-D-Man-(1->3)-[alpha-D-Man-(1->6)]-beta-D-Man-(1->4)-beta-D-GlcNAc-(1->4)-alpha-D-GlcNAc-diphospho-di-trans,poly-cis-dolichol + 2 GDP + 2 H(+) [RHEA:29523]
Member: dolichyl-P-Man:Man5GlcNAc2-PP-dolichol alpha-1,3-mannosyltransferase (EC 2.4.1.258). Genes: ENSBIXG00000023916.1 (A0A4W2DNX0)
  an alpha-D-Man-(1->2)-alpha-D-Man-(1->2)-alpha-D-Man-(1->3)-[alpha-D-Man-(1->6)]-beta-D-Man-(1->4)-beta-D-GlcNAc-(1->4)-alpha-D-GlcNAc-diphospho-di-trans,poly-cis-dolichol + a di-trans,poly-cis-dolichyl beta-D-mannosyl phosphate = an alpha-D-Man-(1->2)-alpha-D-Man-(1->2)-alpha-D-Man-(1->3)-[alpha-D-Man-(1->3)-alpha-D-Man-(1->6)]-beta-D-Man-(1->4)-beta-D-GlcNAc-(1->4)-alpha-D-GlcNAc-diphospho-di-trans,poly-cis-dolichol + a di-trans,poly-cis-dolichyl phosphate + H(+) [RHEA:29527]
Member: dolichyl-P-Man:Man7GlcNAc2-PP-dolichol alpha-1,6-mannosyltransferase (EC 2.4.1.260). Genes: ALG12 (A0A4W2BZX2)
  an alpha-D-Man-(1->2)-alpha-D-Man-(1->2)-alpha-D-Man-(1->3)-[alpha-D-Man-(1->2)-alpha-D-Man-(1->3)-alpha-D-Man-(1->6)]-beta-D-Man-(1->4)-beta-D-GlcNAc-(1->4)-alpha-D-GlcNAc-diphospho-di-trans,poly-cis-dolichol + a di-trans,poly-cis-dolichyl beta-D-mannosyl phosphate = an alpha-D-Man-(1->2)-alpha-D-Man-(1->2)-alpha-D-Man-(1->3)-[alpha-D-Man-(1->2)-alpha-D-Man-(1->3)-[alpha-D-Man-(1->6)]-alpha-D-Man-(1->6)]-beta-D-Man-(1->4)-beta-D-GlcNAc-(1->4)-alpha-D-GlcNAc-diphospho-di-trans,poly-cis-dolichol + a di-trans,poly-cis-dolichyl phosphate + H(+) [RHEA:29535]
Member: dolichyl-P-Glc:Man9GlcNAc2-PP-dolichol alpha-1,3-glucosyltransferase (EC 2.4.1.267). Genes: ALG6 (A0A4W2DLJ0)
  an alpha-D-Man-(1->2)-alpha-D-Man-(1->2)-alpha-D-Man-(1->3)-[alpha-D-Man-(1->2)-alpha-D-Man-(1->3)-[alpha-D-Man-(1->2)-alpha-D-Man-(1->6)]-alpha-D-Man-(1->6)]-beta-D-Man-(1->4)-beta-D-GlcNAc-(1->4)-alpha-D-GlcNAc-diphospho-di-trans,poly-cis-dolichol + a di-trans,poly-cis-dolichyl beta-D-glucosyl phosphate = an alpha-D-Glc-(1->3)-alpha-D-Man-(1->2)-alpha-D-Man-(1->2)-alpha-D-Man-(1->3)-[alpha-D-Man-(1->2)-alpha-D-Man-(1->3)-[alpha-D-Man-(1->2)-alpha-D-Man-(1->6)]-alpha-D-Man-(1->6)]-beta-D-Man-(1->4)-beta-D-GlcNAc-(1->4)-alpha-D-GlcNAc-diphospho-di-trans,poly-cis-dolichol + a di-trans,poly-cis-dolichyl phosphate + H(+) [RHEA:30635]
Member: glucosylceramide beta-1,4-galactosyltransferase (EC 2.4.1.274). Genes: B4GALT6 (A0A4W2BR03), B4GALT5 (A0A4W2CSN4)
  a beta-D-glucosyl-(1<->1')-N-acylsphing-4-enine + UDP-alpha-D-galactose = a beta-D-Gal-(1->4)-beta-D-Glc-(1<->1)-Cer(d18:1(4E)) + UDP + H(+) [RHEA:31495]
Member: protein O-mannose beta-1,4-N-acetylglucosaminyltransferase (EC 2.4.1.312). Genes: POMGNT2 (A0A4W2BPV3)
  3-O-(alpha-D-mannosyl)-L-threonyl-[protein] + UDP-N-acetyl-alpha-D-glucosamine = 3-O-(N-acetyl-beta-D-glucosaminyl-(1->4)-alpha-D-mannosyl)-L-threonyl-[protein] + UDP + H(+) [RHEA:37663]
Member. Genes: B4GAT1 (A0A4W2DQX4)
  3-O-[beta-D-Xyl-(1->4)-Rib-ol-P-Rib-ol-P-3-beta-D-GalNAc-(1->3)-beta-D-GlcNAc-(1->4)-(O-6-P-alpha-D-Man)]-Thr-[protein] + UDP-alpha-D-glucuronate = 3-O-[beta-D-GlcA-(1->3)-beta-D-Xyl-(1->4)-Rib-ol-P-Rib-ol-P-3-beta-D-GalNAc-(1->3)-beta-D-GlcNAc-(1->4)-(O-6-P-alpha-D-Man)]-Thr-[protein] + UDP + H(+) [RHEA:46860]
Member. Genes: LOC113876245 (A0A4W2H242)
  a ganglioside GM1 + GDP-beta-L-fucose = a ganglioside Fuc-GM1 + GDP + H(+) [RHEA:48292]
Member: type 2 galactoside alpha-(1,2)-fucosyltransferase (EC 2.4.1.344); type 1 galactoside alpha-(1,2)-fucosyltransferase (EC 2.4.1.69). Genes: FUT1 (A0A4W2E6A9)
  a ganglioside GM1 + GDP-beta-L-fucose = a ganglioside Fuc-GM1 + GDP + H(+) [RHEA:48292]
  a ganglioside GA1 + GDP-beta-L-fucose = a ganglioside Fuc-GA1 + GDP + H(+) [RHEA:48320]
  a neolactoside nLc4Cer(d18:1(4E)) + GDP-beta-L-fucose = a neolactoside IV(2)-alpha-Fuc-nLc4Cer(d18:1(4E)) + GDP + H(+) [RHEA:48304]
  a beta-D-galactosyl-(1->4)-N-acetyl-beta-D-glucosaminyl derivative + GDP-beta-L-fucose = an alpha-L-Fuc-(1->2)-beta-D-Gal-(1->4)-beta-D-GlcNAc derivative + GDP + H(+) [RHEA:50668]
  a beta-D-Gal-(1->3)-beta-D-GlcNAc-(1->3)-beta-D-Gal-(1->4)-beta-D-Glc-(1<->1')-Cer(d18:1(4E)) + GDP-beta-L-fucose = alpha-L-fucosyl-(1->2)- beta-D-galactosyl-(1->3)-N-acetyl-beta-D-glucosaminyl-(1->3)-beta-D-galactosyl-(1->4)-beta-D-glucosyl-(1<->1')-N-acylsphing-4-enine + GDP + H(+) [RHEA:32175]
  beta-D-galactosyl-(1->3)-N-acetyl-D-galactosamine + GDP-beta-L-fucose = alpha-L-fucosyl-(1->2)-beta-D-galactosyl-(1->3)-N-acetyl-D-galactosamine + GDP + H(+) [RHEA:62964]
Member: type 2 galactoside alpha-(1,2)-fucosyltransferase (EC 2.4.1.344); type 1 galactoside alpha-(1,2)-fucosyltransferase (EC 2.4.1.69). Genes: ENSBIXG00000017983.1 (A0A4W2E7A4)
  a ganglioside GM1 + GDP-beta-L-fucose = a ganglioside Fuc-GM1 + GDP + H(+) [RHEA:48292]
  a ganglioside GA1 + GDP-beta-L-fucose = a ganglioside Fuc-GA1 + GDP + H(+) [RHEA:48320]
  a beta-D-galactosyl-(1->4)-N-acetyl-beta-D-glucosaminyl derivative + GDP-beta-L-fucose = an alpha-L-Fuc-(1->2)-beta-D-Gal-(1->4)-beta-D-GlcNAc derivative + GDP + H(+) [RHEA:50668]
  beta-D-galactosyl-(1->3)-N-acetyl-D-galactosamine + GDP-beta-L-fucose = alpha-L-fucosyl-(1->2)-beta-D-galactosyl-(1->3)-N-acetyl-D-galactosamine + GDP + H(+) [RHEA:62964]
  a neolactoside nLc4Cer(d18:1(4E)) + GDP-beta-L-fucose = a neolactoside IV(2)-alpha-Fuc-nLc4Cer(d18:1(4E)) + GDP + H(+) [RHEA:48304]
  a beta-D-Gal-(1->3)-beta-D-GlcNAc-(1->3)-beta-D-Gal-(1->4)-beta-D-Glc-(1<->1')-Cer(d18:1(4E)) + GDP-beta-L-fucose = alpha-L-fucosyl-(1->2)- beta-D-galactosyl-(1->3)-N-acetyl-beta-D-glucosaminyl-(1->3)-beta-D-galactosyl-(1->4)-beta-D-glucosyl-(1<->1')-N-acylsphing-4-enine + GDP + H(+) [RHEA:32175]
  a globoside GalGb4Cer (d18:1(4E)) + GDP-beta-L-fucose = a globoside Globo-H (d18:1(4E)) + GDP + H(+) [RHEA:42044]
  a neolactoside nLc4Cer + GDP-beta-L-fucose = a neolactoside IV(2)-alpha-Fuc-nLc4Cer + GDP + H(+) [RHEA:48800]
  Lc4Cer + GDP-beta-L-fucose = alpha-L-fucosyl-(1->2)-beta-D-galactosyl-(1->3)-N-acetyl-beta-D-glucosaminyl-(1->3)-beta-D-galactosyl-(1->4)-beta-D-glucosyl-(1<->1')-ceramide + GDP + H(+) [RHEA:48792]
  a beta-D-galactosyl-(1->3)-N-acetyl-beta-D-glucosaminyl derivative + GDP-beta-L-fucose = an alpha-L-Fuc-(1->2)-beta-D-Gal-(1->3)-beta-D-GlcNAc derivative + GDP + H(+) [RHEA:50664]
  a lactoside III(4)-a-Fuc-Lc4Cer + GDP-beta-L-fucose = a lactoside IV(2),III(4)-a-[Fuc]2-Lc4Cer + GDP + H(+) [RHEA:62616]
  a ganglioside GM1 (d18:1(4E)) + GDP-beta-L-fucose = a ganglioside Fuc-GM1 (d18:1(4E)) + GDP + H(+) [RHEA:42040]
  a ganglioside GD1b + GDP-beta-L-fucose = a ganglioside Fuc-GD1b + GDP + H(+) [RHEA:48324]
Member: polypeptide N-acetylgalactosaminyltransferase (EC 2.4.1.41). Genes: GALNT17 (A0A4W2C4K9), ENSBIXG00000019165.1 (A0A4W2CRL3), GALNT14 (A0A4W2CYB9), ENSBIXG00000024220.1 (A0A4W2D599), GALNT7 (A0A4W2D7G0), GALNT10 (A0A4W2DGA0), ENSBIXG00000024894.1 (A0A4W2DS92), ENSBIXG00000012325.1 (A0A4W2DVB7), GALNT9 (A0A4W2E2K6), ENSBIXG00000007859.1 (A0A4W2E3J9), GALNT6 (A0A4W2EP48), GALNT16 (A0A4W2ES52), GALNT3 (A0A4W2IAK4)
  L-threonyl-[protein] + UDP-N-acetyl-alpha-D-galactosamine = a 3-O-[N-acetyl-alpha-D-galactosaminyl]-L-threonyl-[protein] + UDP + H(+) [RHEA:52424]
  L-seryl-[protein] + UDP-N-acetyl-alpha-D-galactosamine = a 3-O-[N-acetyl-alpha-D-galactosaminyl]-L-seryl-[protein] + UDP + H(+) [RHEA:23956]
Member: ditrans,polycis-polyprenyl diphosphate synthase [(2E,6E)-farnesyl diphosphate specific] (EC 2.5.1.87). Genes: NUS1 (A0A4W2CW01)
  n isopentenyl diphosphate + (2E,6E)-farnesyl diphosphate = a di-trans,poly-cis-polyprenyl diphosphate + n diphosphate [RHEA:53008]
Member: dolichyl-phosphate-mannose--protein mannosyltransferase (EC 2.4.1.109). Genes: POMT1 (A0A4W2CT24), ENSBIXG00000004553.1 (A0A4W2DKY5)
  a di-trans,poly-cis-dolichyl beta-D-mannosyl phosphate + L-threonyl-[protein] = 3-O-(alpha-D-mannosyl)-L-threonyl-[protein] + a di-trans,poly-cis-dolichyl phosphate + H(+) [RHEA:53396]
  a di-trans,poly-cis-dolichyl beta-D-mannosyl phosphate + L-seryl-[protein] = 3-O-(alpha-D-mannosyl)-L-seryl-[protein] + a di-trans,poly-cis-dolichyl phosphate + H(+) [RHEA:17377]
Member: D-ribitol-5-phosphate cytidylyltransferase (EC 2.7.7.40). Genes: ENSBIXG00000025753.1 (A0A4W2DAX5)
  D-ribulose 5-phosphate + CTP + H(+) = CDP-D-ribulose + diphosphate [RHEA:53612]
  D-ribitol 5-phosphate + CTP + H(+) = CDP-L-ribitol + diphosphate [RHEA:12456]
  D-ribose 5-phosphate + CTP + H(+) = CDP-D-ribose + diphosphate [RHEA:53872]
Member: D-ribitol-5-phosphate cytidylyltransferase (EC 2.7.7.40). Genes: ENSBIXG00000025753.1 (A0A4W2DB04)
  D-ribose 5-phosphate + CTP + H(+) = CDP-D-ribose + diphosphate [RHEA:53872]
  D-ribitol 5-phosphate + CTP + H(+) = CDP-L-ribitol + diphosphate [RHEA:12456]
  D-ribulose 5-phosphate + CTP + H(+) = CDP-D-ribulose + diphosphate [RHEA:53612]
Member. Genes: POMGNT1 (A0A4W2DW82)
  3-O-(alpha-D-mannosyl)-L-threonyl-[protein] + UDP-N-acetyl-alpha-D-glucosamine = 3-O-(N-acetyl-beta-D-glucosaminyl-(1->2)-alpha-D-mannosyl)-L-threonyl-[protein] + UDP + H(+) [RHEA:54128]
Member. Genes: ENSBIXG00000009508.1 (A0A4W2BV11)
  an N-acetyl-alpha-neuraminyl-(2->3)-beta-D-galactosyl-(1->4)-N-acetyl-beta-D-glucosaminyl derivative + GDP-beta-L-fucose = an alpha-Neu5Ac-(2->3)-beta-D-Gal-(1->4)-[alpha-L-Fuc-(1->3)]-beta-D-GlcNAc derivative + GDP + H(+) [RHEA:56076]
Member: 4-galactosyl-N-acetylglucosaminide 3-alpha-L-fucosyltransferase (EC 2.4.1.152); 3-galactosyl-N-acetylglucosaminide 4-alpha-L-fucosyltransferase (EC 2.4.1.65). Genes: ENSBIXG00000004466.1 (A0A4W2D072)
  an N-acetyl-alpha-neuraminyl-(2->3)-beta-D-galactosyl-(1->4)-N-acetyl-beta-D-glucosaminyl derivative + GDP-beta-L-fucose = an alpha-Neu5Ac-(2->3)-beta-D-Gal-(1->4)-[alpha-L-Fuc-(1->3)]-beta-D-GlcNAc derivative + GDP + H(+) [RHEA:56076]
  a beta-D-galactosyl-(1->4)-N-acetyl-beta-D-glucosaminyl derivative + GDP-beta-L-fucose = a beta-D-galactosyl-(1->4)-[alpha-L-fucosyl-(1->3)]-N-acetyl-beta-D-glucosaminyl derivative + GDP + H(+) [RHEA:14257]
  an alpha-Neu5Ac-(2->3)-beta-D-Gal-(1->4)-beta-D-GlcNAc-(1->3)-beta-D-Gal-(1->4)-[alpha-L-Fuc-(1->3)]-beta-D-GlcNAc derivative + GDP-beta-L-fucose = an alpha-Neu5Ac-(2->3)-beta-D-Gal-(1->4)-[alpha-L-Fuc-(1->3)]-beta-D-GlcNAc-(1->3)-beta-D-Gal-(1->4)-[alpha-L-Fuc-(1->3)]-beta-D-GlcNAc derivative + GDP + H(+) [RHEA:52864]
  beta-D-galactosyl-(1->4)-N-acetyl-D-glucosamine + GDP-beta-L-fucose = beta-D-galactosyl-(1->4)-[alpha-L-fucosyl-(1->3)]-N-acetyl-D-glucosamine + GDP + H(+) [RHEA:62824]
  a beta-D-galactosyl-(1->3)-N-acetyl-beta-D-glucosaminyl derivative + GDP-beta-L-fucose = a beta-D-galactosyl-(1->3)-[alpha-L-fucosyl-(1->4)]-N-acetyl-beta-D-glucosaminyl derivative + GDP + H(+) [RHEA:23628]
  an alpha-Neu5Ac-(2->3)-beta-D-Gal-(1->3)-D-GlcNAc derivative + GDP-beta-L-fucose = an alpha-Neu5Ac-(2->3)-beta-D-Gal-(1->3)-[alpha-L-Fuc-(1->4)]-beta-D-GlcNAc derivative + GDP + H(+) [RHEA:62904]
Member: 4-galactosyl-N-acetylglucosaminide 3-alpha-L-fucosyltransferase (EC 2.4.1.152). Genes: ENSBIXG00000011308.1 (A0A4W2C0N8)
  an N-acetyl-alpha-neuraminyl-(2->3)-beta-D-galactosyl-(1->4)-N-acetyl-beta-D-glucosaminyl derivative + GDP-beta-L-fucose = an alpha-Neu5Ac-(2->3)-beta-D-Gal-(1->4)-[alpha-L-Fuc-(1->3)]-beta-D-GlcNAc derivative + GDP + H(+) [RHEA:56076]
  a beta-D-galactosyl-(1->4)-N-acetyl-beta-D-glucosaminyl derivative + GDP-beta-L-fucose = a beta-D-galactosyl-(1->4)-[alpha-L-fucosyl-(1->3)]-N-acetyl-beta-D-glucosaminyl derivative + GDP + H(+) [RHEA:14257]
  an alpha-Neu5Ac-(2->3)-beta-D-Gal-(1->4)-beta-D-GlcNAc-(1->3)-beta-D-Gal-(1->4)-beta-D-GlcNAc derivative + GDP-beta-L-fucose = an alpha-Neu5Ac-(2->3)-beta-D-Gal-(1->4)-beta-D-GlcNAc-(1->3)-beta-D-Gal-(1->4)-[alpha-L-Fuc-(1->3)]-beta-D-GlcNAc derivative + GDP + H(+) [RHEA:68044]
  an alpha-Neu5Ac-(2->3)-beta-D-Gal-(1->4)-beta-D-GlcNAc6S derivative + GDP-beta-L-fucose = an alpha-Neu5Ac-(2->3)-beta-D-Gal-(1->4)-[alpha-L-Fuc-(1->3)]-beta-D-GlcNAc6S derivative + GDP + H(+) [RHEA:62004]
Member: EGF-domain serine glucosyltransferase (EC 2.4.1.376); EGF-domain serine xylosyltransferase (EC 2.4.2.63). Genes: ENSBIXG00000011192.1 (A0A4W2DYD0)
  L-seryl-[EGF-like domain protein] + UDP-alpha-D-glucose = 3-O-(beta-D-glucosyl)-L-seryl-[EGF-like domain protein] + UDP + H(+) [RHEA:58116]
  L-seryl-[EGF-like domain protein] + UDP-alpha-D-xylose = 3-O-(beta-D-xylosyl)-L-seryl-[EGF-like domain protein] + UDP + H(+) [RHEA:62016]
Member. Genes: UGGT2 (A0A4W2ECZ1), UGGT1 (A0A4W2F2W4)
  N(4)-(alpha-D-Man-(1->2)-alpha-D-Man-(1->2)-alpha-D-Man-(1->3)-[alpha-D-Man-(1->2)-alpha-D-Man-(1->3)-[alpha-D-Man-(1->2)-alpha-D-Man-(1->6)]-alpha-D-Man-(1->6)]-beta-D-Man-(1->4)-beta-D-GlcNAc-(1->4)-beta-D-GlcNAc)-L-asparaginyl-[protein] (N-glucan mannose isomer 9A1,2,3B1,2,3) + UDP-alpha-D-glucose = N(4)-(alpha-D-Glc-(1->3)-alpha-D-Man-(1->2)-alpha-D-Man-(1->2)-alpha-D-Man-(1->3)-[alpha-D-Man-(1->2)-alpha-D-Man-(1->3)-[alpha-D-Man-(1->2)-alpha-D-Man-(1->6)]-alpha-D-Man-(1->6)]-beta-D-Man-(1->4)-beta-D-GlcNAc-(1->4)-beta-D-GlcNAc)-L-asparaginyl-[protein] + UDP + H(+) [RHEA:61304]
Member: EGF-domain serine xylosyltransferase (EC 2.4.2.63); EGF-domain serine glucosyltransferase (EC 2.4.1.376). Genes: POGLUT2 (A0A4W2DAP6)
  L-seryl-[EGF-like domain protein] + UDP-alpha-D-xylose = 3-O-(beta-D-xylosyl)-L-seryl-[EGF-like domain protein] + UDP + H(+) [RHEA:62016]
  L-seryl-[EGF-like domain protein] + UDP-alpha-D-glucose = 3-O-(beta-D-glucosyl)-L-seryl-[EGF-like domain protein] + UDP + H(+) [RHEA:58116]
Member: peptide-O-fucosyltransferase (EC 2.4.1.221). Genes: FUT10 (A0A4W2BW05), FUT11 (A0A4W2HSN7), POFUT1 (A0A4W2IG76)
  L-seryl-[protein] + GDP-beta-L-fucose = 3-O-(alpha-L-fucosyl)-L-seryl-[protein] + GDP + H(+) [RHEA:63644]
  L-threonyl-[protein] + GDP-beta-L-fucose = 3-O-(alpha-L-fucosyl)-L-threonyl-[protein] + GDP + H(+) [RHEA:70491]
Member: peptide-O-fucosyltransferase (EC 2.4.1.221). Genes: FUT10 (A0A4W2BW29), POFUT1 (A0A4W2CYJ3), FUT11 (A0A4W2HNL1)
  L-threonyl-[protein] + GDP-beta-L-fucose = 3-O-(alpha-L-fucosyl)-L-threonyl-[protein] + GDP + H(+) [RHEA:70491]
  L-seryl-[protein] + GDP-beta-L-fucose = 3-O-(alpha-L-fucosyl)-L-seryl-[protein] + GDP + H(+) [RHEA:63644]
Member: polyprenal reductase (EC 1.3.1.94); 3-oxo-5alpha-steroid 4-dehydrogenase (NADP(+)) (EC 1.3.1.22). Genes: SRD5A3 (A0A4W2HI03)
  a di-trans,poly-cis-dolichal + NADP(+) = a di-trans,poly-cis-polyprenal + NADPH + H(+) [RHEA:80727]
  17beta-hydroxy-5alpha-androstan-3-one + NADP(+) = testosterone + NADPH + H(+) [RHEA:50820]
  a 3-oxo-5alpha-steroid + NADP(+) = a 3-oxo-Delta(4)-steroid + NADPH + H(+) [RHEA:54384]
  androst-4-ene-3,17-dione + NADPH + H(+) = 5alpha-androstan-3,17-dione + NADP(+) [RHEA:50816]
Other members. Genes: GALNT1 (A0A4W2BS12), ENSBIXG00000009002.1 (A0A4W2BUA0), ENSBIXG00000010953.1 (A0A4W2BWG3), TUSC3 (A0A4W2BWY9), OGT (A0A4W2C0H8), GALNT18 (A0A4W2CKZ6), TMTC4 (A0A4W2CRZ0), ENSBIXG00000021824.1 (A0A4W2CWT5), TIMMDC1 (A0A4W2CXK2), TMTC3 (A0A4W2D492), TMTC2 (A0A4W2D4R3), GALNT7 (A0A4W2D7L0), ENSBIXG00000001633.1 (A0A4W2DCJ8), ENSBIXG00000026543.1 (A0A4W2DE43), OSTC (A0A4W2DH04), ENSBIXG00000013724.1 (A0A4W2DXJ9), ENSBIXG00000021278.1 (A0A4W2EJL5), DAD1 (A0A4W2EQL9), ENSBIXG00000025687.1 (A0A4W2EXL1), GALNT5 (A0A4W2EY38), DPM3 (A0A4W2FK42), DPM2 (A0A4W2G2P3), ALG8 (A0A4W2GEL7), ENSBIXG00000002082.1 (A0A4W2H527)

Pathway: protein glycosylation (protein modification) in Bos indicus x Bos taurus.
